Chlorocyclohexane and chlorobenzene degradation - Desulfoluna limicola
KEGG pathway dek00361
Organism: Desulfoluna limicola (Prokaryotes > Bacteria > Thermodesulfobacteriota > Desulfoluna)
Genes are placed on KEGG's reference pathway by orthology. The organism may not use every step.
Class: Metabolism > Xenobiotics biodegradation and metabolism

[Reactions]
1,3,4,6-Tetrachloro-1,4-cyclohexadiene => 2,4,5-Trichloro-2,5-cyclohexadiene-1-ol. 1,3,4,6-Tetrachloro-1,4-cyclohexadiene + H2O <=> 2,4,5-Trichloro-2,5-cyclohexadiene-1-ol + Hydrochloric acid (R05369, EC 3.8.1.5). Catalysed by haloalkane dehalogenase: dhmA2 (DSLASN_43040).
2,4,5-Trichloro-2,5-cyclohexadiene-1-ol => 2,5-Dichloro-2,5-cyclohexadiene-1,4-diol. 2,4,5-Trichloro-2,5-cyclohexadiene-1-ol + H2O <=> 2,5-Dichloro-2,5-cyclohexadiene-1,4-diol + Hydrochloric acid (R05370, EC 3.8.1.5). Catalysed by haloalkane dehalogenase: dhmA2.
beta-1,2,3,4,5,6-Hexachlorocyclohexane => beta-2,3,4,5,6-Pentachlorocyclohexanol. beta-1,2,3,4,5,6-Hexachlorocyclohexane + H2O <=> beta-2,3,4,5,6-Pentachlorocyclohexanol + Hydrochloric acid (R07669, EC 3.8.1.5). Catalysed by haloalkane dehalogenase: dhmA2.
beta-2,3,4,5,6-Pentachlorocyclohexanol => beta-2,3,5,6-Tetrachloro-1,4-cyclohexanediol. beta-2,3,4,5,6-Pentachlorocyclohexanol + H2O <=> beta-2,3,5,6-Tetrachloro-1,4-cyclohexanediol + Hydrochloric acid (R07670, EC 3.8.1.5). Catalysed by haloalkane dehalogenase: dhmA2.
